Organism: Oryza alta
Source: MapMan bin assignment (PLAZA 5.0)

Outer envelope insertion system (5):
GWHGAZTO027633, GWHGAZTO052255, GWHGAZTO077490, GWHGAZTO096142, GWHGAZTO098663

Outer envelope TOC system (20):
GWHGAZTO001435, GWHGAZTO001734, GWHGAZTO009665, GWHGAZTO013401, GWHGAZTO014297, GWHGAZTO014298, GWHGAZTO023011, GWHGAZTO023304, GWHGAZTO026248, GWHGAZTO027483, GWHGAZTO032786, GWHGAZTO039721, GWHGAZTO055013, GWHGAZTO061967, GWHGAZTO065394, GWHGAZTO065916, GWHGAZTO076191, GWHGAZTO077362, GWHGAZTO081821, GWHGAZTO088537

Inner envelope TIC system (28):
GWHGAZTO007226, GWHGAZTO009163, GWHGAZTO009165, GWHGAZTO019498, GWHGAZTO021215, GWHGAZTO029712, GWHGAZTO030002, GWHGAZTO037492, GWHGAZTO040945, GWHGAZTO043125, GWHGAZTO045168, GWHGAZTO048637, GWHGAZTO052825, GWHGAZTO053520, GWHGAZTO058111, GWHGAZTO059533, GWHGAZTO061490, GWHGAZTO061492, GWHGAZTO071141, GWHGAZTO072819, GWHGAZTO079388, GWHGAZTO079684, GWHGAZTO086347, GWHGAZTO090749, GWHGAZTO092129,
GWHGAZTO092682, GWHGAZTO095238, GWHGAZTO099219

Inner envelope Sec2 post-import insertion system (5):
GWHGAZTO010818, GWHGAZTO034692, GWHGAZTO062932, GWHGAZTO083597, GWHGAZTO098090

Thylakoid membrane Sec1 system (6):
GWHGAZTO002367, GWHGAZTO028867, GWHGAZTO047421, GWHGAZTO054783, GWHGAZTO078502, GWHGAZTO094086

Thylakoid membrane Tat system (6):
GWHGAZTO085443, GWHGAZTO002878, GWHGAZTO075572, GWHGAZTO036548, GWHGAZTO025630, GWHGAZTO055230

Thylakoid membrane SRP insertion system (13):
GWHGAZTO007026, GWHGAZTO010498, GWHGAZTO016834, GWHGAZTO021968, GWHGAZTO027581, GWHGAZTO041222, GWHGAZTO053282, GWHGAZTO059356, GWHGAZTO062688, GWHGAZTO062689, GWHGAZTO068573, GWHGAZTO077437, GWHGAZTO091710

MapMan bin: Protein translocation > chloroplast
Identifier: 23.1
Parent bin: Protein translocation
Child terms with annotated genes: Protein translocation > chloroplast > outer envelope insertion system (5); Protein translocation > chloroplast > outer envelope TOC translocation system (20); Protein translocation > chloroplast > inner envelope TIC translocation system (28); Protein translocation > chloroplast > inner envelope Sec2 post-import insertion system (5); Protein translocation > chloroplast > thylakoid membrane Sec1 translocation system (6); Protein translocation > chloroplast > thylakoid membrane Tat translocation system (6); Protein translocation > chloroplast > thylakoid membrane SRP insertion system (13)
